superpathway of adenosine nucleotides de novo biosynthesis I

Organism: Aquilegia coerulea
Source: AcoeruleaCyc enzyme list, placed on PMN pathways by enzyme name (computationally predicted pathway/genome database)

Identifier: PWY-7229
Pathway class: Purine Nucleotide De Novo Biosynthesis
Sub-pathways: adenosine ribonucleotides de novo biosynthesis
Linked pathways: L-aspartate -> L-aspartate biosynthesis; IMP -> Inosine-5'-phosphate Biosynthesis
Evidence in the reference record: computational

Summary (from the reference record of this pathway):
The first purine nucleotide that is synthesized de novo is IMP (IMP). IMP is converted to adenylo-succinate by the enzyme adenylosuccinate synthetase, and the latter is converted to the first adenosine nucleotide, AMP (AMP), by the action of adenylosuccinate lyase. AMP is phosphorylated to ADP and subsequently to ATP. While the first phosphorylation is catalyzed by the dedicated enzyme adenylate kinase, reactions that convert ADP to ATP are numerous and found in multiple pathways, including fueling pathways such as anaerobic respiration, TCA-aerobic respiration, fermentation, and glycolysis. However, a major source for this conversion is the ATP synthase complex, which is membrane bound and utilizes the proton gradient across membranes to phosphorylate ADP. This is the reaction depicted in this pathway. ADP can also be converted to the deoxy form dADP (dADP) by the enzyme nucleoside diphosphate reductase. Once formed, dADP can be phosphorylated into the DNA building block dATP by the broad substrate range enzyme nucleoside diphosphate kinase. In bacterial systems genetic studies indicate that the majority of de novo purine biosynthetic genes are unlinked but may act as a single unit of regulation controlled by the `purR' repressor protein [PMID 2404765].

Steps:
[adenosine ribonucleotides de novo biosynthesis]
1. L-aspartate + IMP + GTP => adenylosuccinate + phosphate + GDP + 2 H+ (EC 6.3.4.4; ADENYLOSUCCINATE-SYNTHASE-RXN)
   enzyme: adenylosuccinate synthetase, encoded by Aqcoe1G295300, Aqcoe1G479100
2. adenylosuccinate => AMP + fumarate (EC 4.3.2.2; AMPSYN-RXN)
   enzyme: adenylosuccinate lyase, encoded by Aqcoe6G149800
3. ATP + AMP <=> 2 ADP (EC 2.7.4.3; ADENYL-KIN-RXN)
   enzyme: adenylate kinase, encoded by Aqcoe5G338200, Aqcoe6G225900, Aqcoe5G368600, Aqcoe2G167700, Aqcoe5G005700, Aqcoe5G301200, Aqcoe3G191800, Aqcoe3G191000, Aqcoe7G237200, Aqcoe1G486500
[adenosine deoxyribonucleotides de novo biosynthesis I]
4. ADP + a reduced thioredoxin => dADP + an oxidized thioredoxin + H2O (EC 1.17.4.1; ADPREDUCT-RXN)
5. ATP + dADP => ADP + dATP (EC 2.7.4.6; DADPKIN-RXN)
   no enzyme is linked to this step in the database

Genes (13): Aqcoe1G295300, Aqcoe1G479100, Aqcoe6G149800, Aqcoe5G338200, Aqcoe6G225900, Aqcoe5G368600, Aqcoe2G167700, Aqcoe5G005700, Aqcoe5G301200, Aqcoe3G191800, Aqcoe3G191000, Aqcoe7G237200, Aqcoe1G486500
